Clusters of the STRING functional association network
Organism: Rhodotorula graminis WP1

HECT domain, and RGS domain superfamily: RHOBADRAFT_55847, RHOBADRAFT_45477, RHOBADRAFT_38436, RHOBADRAFT_16819, RHOBADRAFT_54018, RHOBADRAFT_43982, RHOBADRAFT_53112, RHOBADRAFT_52731, RHOBADRAFT_12746, RHOBADRAFT_50640
HECT domain, and Zinc finger, UBR-type: RHOBADRAFT_45477, RHOBADRAFT_38436, RHOBADRAFT_16819, RHOBADRAFT_54018, RHOBADRAFT_53112
Mixed, incl. TRIAD supradomain, and Regulation of inclusion body assembly: RHOBADRAFT_56264, RHOBADRAFT_38348, RHOBADRAFT_37429, RHOBADRAFT_43684, RHOBADRAFT_35184, RHOBADRAFT_42259, RHOBADRAFT_49193
Mixed, incl. MHC class II antigen presentation, and Extracellular matrix organization: RHOBADRAFT_46983, RHOBADRAFT_55786, RHOBADRAFT_54827, RHOBADRAFT_17833, RHOBADRAFT_38373, RHOBADRAFT_46968, RHOBADRAFT_55660, RHOBADRAFT_56369, RHOBADRAFT_54890, RHOBADRAFT_56364, RHOBADRAFT_56382, RHOBADRAFT_49042, RHOBADRAFT_49765, RHOBADRAFT_53166, RHOBADRAFT_66360, RHOBADRAFT_7747, RHOBADRAFT_9325, RHOBADRAFT_52842, RHOBADRAFT_35662, RHOBADRAFT_35837, RHOBADRAFT_35861, RHOBADRAFT_52203, RHOBADRAFT_42477, RHOBADRAFT_31481, RHOBADRAFT_52404, RHOBADRAFT_52535, RHOBADRAFT_51764, RHOBADRAFT_12154, RHOBADRAFT_52078, RHOBADRAFT_51313, RHOBADRAFT_50486, RHOBADRAFT_52056, RHOBADRAFT_51149, RHOBADRAFT_50964, RHOBADRAFT_51365, RHOBADRAFT_51031, RHOBADRAFT_51037, RHOBADRAFT_49307, RHOBADRAFT_50594
Peptidase family A1 domain, and Carboxypeptidase: RHOBADRAFT_56369, RHOBADRAFT_9325, RHOBADRAFT_35837, RHOBADRAFT_35861, RHOBADRAFT_52203, RHOBADRAFT_42477, RHOBADRAFT_31481, RHOBADRAFT_52404, RHOBADRAFT_52535, RHOBADRAFT_51764, RHOBADRAFT_12154, RHOBADRAFT_51313, RHOBADRAFT_50486, RHOBADRAFT_50964, RHOBADRAFT_49307, RHOBADRAFT_50594
Aspartyl protease, and Peptidase M16, middle/third domain: RHOBADRAFT_56369, RHOBADRAFT_9325, RHOBADRAFT_35837, RHOBADRAFT_35861, RHOBADRAFT_52203, RHOBADRAFT_42477, RHOBADRAFT_51764, RHOBADRAFT_12154, RHOBADRAFT_50486, RHOBADRAFT_49307
Aspartyl protease, and Peptidase M16, middle/third domain: RHOBADRAFT_56369, RHOBADRAFT_35837, RHOBADRAFT_51764, RHOBADRAFT_50486, RHOBADRAFT_49307
Mixed, incl. Extracellular matrix organization, and Furin-like repeats: RHOBADRAFT_46983, RHOBADRAFT_55786, RHOBADRAFT_54827, RHOBADRAFT_17833, RHOBADRAFT_38373, RHOBADRAFT_46968, RHOBADRAFT_55660, RHOBADRAFT_54890, RHOBADRAFT_49765, RHOBADRAFT_53166, RHOBADRAFT_66360, RHOBADRAFT_7747, RHOBADRAFT_52842, RHOBADRAFT_35662, RHOBADRAFT_52078, RHOBADRAFT_51149, RHOBADRAFT_51365, RHOBADRAFT_51031, RHOBADRAFT_51037
Mixed, incl. Subtilase family, and Furin-like repeats: RHOBADRAFT_46983, RHOBADRAFT_55786, RHOBADRAFT_17833, RHOBADRAFT_46968, RHOBADRAFT_55660, RHOBADRAFT_49765, RHOBADRAFT_53166, RHOBADRAFT_66360, RHOBADRAFT_35662, RHOBADRAFT_52078, RHOBADRAFT_51031, RHOBADRAFT_51037
Mixed, incl. Degradation of the extracellular matrix, and SUZ domain: RHOBADRAFT_55786, RHOBADRAFT_46968, RHOBADRAFT_55660, RHOBADRAFT_66360, RHOBADRAFT_35662, RHOBADRAFT_52078
Collagen chain trimerization, and EGF-like domain: RHOBADRAFT_54827, RHOBADRAFT_38373, RHOBADRAFT_7747, RHOBADRAFT_52842, RHOBADRAFT_51149
Protein insertion into ER membrane, and EMC complex: GET3, RHOBADRAFT_37802, RHOBADRAFT_66983, RHOBADRAFT_55833, GET1, RHOBADRAFT_54696, RHOBADRAFT_65168, RHOBADRAFT_27024, RHOBADRAFT_53689, RHOBADRAFT_41925, RHOBADRAFT_51867, RHOBADRAFT_50570, RHOBADRAFT_40950, RHOBADRAFT_51648
Protein insertion into ER membrane: GET3, RHOBADRAFT_55833, GET1, RHOBADRAFT_65168, RHOBADRAFT_27024
Mixed, incl. CAF-1 complex, and Rpd3L-Expanded complex: RHOBADRAFT_56509, RHOBADRAFT_16612, RHOBADRAFT_54363, RHOBADRAFT_43350, RHOBADRAFT_25721, RHOBADRAFT_48323
EMC complex: RHOBADRAFT_37802, RHOBADRAFT_66983, RHOBADRAFT_54696, RHOBADRAFT_53689, RHOBADRAFT_50570
Thioredoxin-like superfamily, and Glutathione transferase activity: RHOBADRAFT_56399, RHOBADRAFT_66973, RHOBADRAFT_55228, RHOBADRAFT_45241, RHOBADRAFT_55820, RHOBADRAFT_16871, RHOBADRAFT_50368, RHOBADRAFT_54692, RHOBADRAFT_28405, RHOBADRAFT_56075, A0A0P9F259, RHOBADRAFT_56550, RHOBADRAFT_19008, RHOBADRAFT_46409, RHOBADRAFT_55178, RHOBADRAFT_45449, RHOBADRAFT_16994, RHOBADRAFT_55181, RHOBADRAFT_66789, RHOBADRAFT_38614, RHOBADRAFT_15796, RHOBADRAFT_15712, RHOBADRAFT_15257, RHOBADRAFT_36593, RHOBADRAFT_36527, RHOBADRAFT_53618, RHOBADRAFT_53622, RHOBADRAFT_44590, RHOBADRAFT_53187, RHOBADRAFT_53248, RHOBADRAFT_43920, RHOBADRAFT_48454, RHOBADRAFT_48515, RHOBADRAFT_53079, RHOBADRAFT_26217, RHOBADRAFT_14034, RHOBADRAFT_13508, RHOBADRAFT_52456, RHOBADRAFT_64729, RHOBADRAFT_64766, RHOBADRAFT_64733, RHOBADRAFT_42896, RHOBADRAFT_41924, RHOBADRAFT_52776, RHOBADRAFT_64624, RHOBADRAFT_34708, RHOBADRAFT_65970, RHOBADRAFT_43500, RHOBADRAFT_41496, RHOBADRAFT_51362, RHOBADRAFT_41601, RHOBADRAFT_65815, RHOBADRAFT_64295, RHOBADRAFT_51674, RHOBADRAFT_7895, RHOBADRAFT_10581, RHOBADRAFT_64407, RHOBADRAFT_48023, RHOBADRAFT_10718
Thioredoxin-like superfamily, and Glutathione transferase activity: RHOBADRAFT_56399, RHOBADRAFT_66973, RHOBADRAFT_55228, RHOBADRAFT_45241, RHOBADRAFT_55820, RHOBADRAFT_16871, RHOBADRAFT_50368, RHOBADRAFT_54692, RHOBADRAFT_28405, RHOBADRAFT_56075, A0A0P9F259, RHOBADRAFT_56550, RHOBADRAFT_19008, RHOBADRAFT_46409, RHOBADRAFT_55178, RHOBADRAFT_45449, RHOBADRAFT_16994, RHOBADRAFT_55181, RHOBADRAFT_66789, RHOBADRAFT_38614, RHOBADRAFT_15796, RHOBADRAFT_15712, RHOBADRAFT_15257, RHOBADRAFT_36593, RHOBADRAFT_36527, RHOBADRAFT_53618, RHOBADRAFT_53622, RHOBADRAFT_44590, RHOBADRAFT_53187, RHOBADRAFT_53248, RHOBADRAFT_43920, RHOBADRAFT_48454, RHOBADRAFT_48515, RHOBADRAFT_53079, RHOBADRAFT_14034, RHOBADRAFT_52456, RHOBADRAFT_64766, RHOBADRAFT_64733, RHOBADRAFT_42896, RHOBADRAFT_41924, RHOBADRAFT_52776, RHOBADRAFT_64624, RHOBADRAFT_34708, RHOBADRAFT_65970, RHOBADRAFT_43500, RHOBADRAFT_41496, RHOBADRAFT_51362, RHOBADRAFT_41601, RHOBADRAFT_65815, RHOBADRAFT_51674, RHOBADRAFT_7895, RHOBADRAFT_10581, RHOBADRAFT_64407, RHOBADRAFT_10718
Thioredoxin domain, and Inflammasomes: RHOBADRAFT_56399, RHOBADRAFT_66973, RHOBADRAFT_55228, RHOBADRAFT_45241, RHOBADRAFT_16871, RHOBADRAFT_50368, RHOBADRAFT_56075, A0A0P9F259, RHOBADRAFT_19008, RHOBADRAFT_45449, RHOBADRAFT_66789, RHOBADRAFT_15796, RHOBADRAFT_36527, RHOBADRAFT_44590, RHOBADRAFT_53248, RHOBADRAFT_53079, RHOBADRAFT_64766, RHOBADRAFT_64733, RHOBADRAFT_42896, RHOBADRAFT_64624, RHOBADRAFT_41496, RHOBADRAFT_51362, RHOBADRAFT_41601, RHOBADRAFT_65815, RHOBADRAFT_10581, RHOBADRAFT_64407
Thioredoxin domain, and Glutaredoxin active site: RHOBADRAFT_56399, RHOBADRAFT_66973, RHOBADRAFT_55228, RHOBADRAFT_50368, RHOBADRAFT_56075, A0A0P9F259, RHOBADRAFT_66789, RHOBADRAFT_15796, RHOBADRAFT_36527, RHOBADRAFT_44590, RHOBADRAFT_53248, RHOBADRAFT_64766, RHOBADRAFT_64733, RHOBADRAFT_42896, RHOBADRAFT_64624, RHOBADRAFT_41496, RHOBADRAFT_51362, RHOBADRAFT_41601, RHOBADRAFT_65815, RHOBADRAFT_64407
Protein repair, and AhpC/TSA family: RHOBADRAFT_66789, RHOBADRAFT_15796, RHOBADRAFT_36527, RHOBADRAFT_64766, RHOBADRAFT_64733, RHOBADRAFT_42896, RHOBADRAFT_64624, RHOBADRAFT_41496, RHOBADRAFT_41601, RHOBADRAFT_65815
Thioredoxin, and Thioredoxin peroxidase activity: RHOBADRAFT_36527, RHOBADRAFT_64766, RHOBADRAFT_42896, RHOBADRAFT_64624, RHOBADRAFT_41601
Protein disulfide isomerase activity: RHOBADRAFT_56399, RHOBADRAFT_66973, RHOBADRAFT_55228, RHOBADRAFT_56075, RHOBADRAFT_53248
Inflammasomes, and Acetylesterase activity: RHOBADRAFT_45241, RHOBADRAFT_16871, RHOBADRAFT_19008, RHOBADRAFT_45449, RHOBADRAFT_53079, RHOBADRAFT_10581
Glutathione transferase activity, and Glutathione S-transferase, C-terminal: RHOBADRAFT_55820, RHOBADRAFT_54692, RHOBADRAFT_28405, RHOBADRAFT_46409, RHOBADRAFT_55178, RHOBADRAFT_16994, RHOBADRAFT_55181, RHOBADRAFT_15712, RHOBADRAFT_36593, RHOBADRAFT_53618, RHOBADRAFT_53622, RHOBADRAFT_53187, RHOBADRAFT_43920, RHOBADRAFT_48515, RHOBADRAFT_14034, RHOBADRAFT_52456, RHOBADRAFT_52776, RHOBADRAFT_34708, RHOBADRAFT_65970, RHOBADRAFT_43500, RHOBADRAFT_51674, RHOBADRAFT_10718
Glutathione transferase activity, and Glutathione S-transferase, C-terminal: RHOBADRAFT_55820, RHOBADRAFT_54692, RHOBADRAFT_28405, RHOBADRAFT_46409, RHOBADRAFT_55178, RHOBADRAFT_16994, RHOBADRAFT_55181, RHOBADRAFT_15712, RHOBADRAFT_53618, RHOBADRAFT_53187, RHOBADRAFT_43920, RHOBADRAFT_48515, RHOBADRAFT_52456, RHOBADRAFT_52776, RHOBADRAFT_51674
Glutathione S-transferase, N-terminal domain, and Glutathione transferase activity: RHOBADRAFT_55820, RHOBADRAFT_28405, RHOBADRAFT_55178, RHOBADRAFT_16994, RHOBADRAFT_15712, RHOBADRAFT_52456, RHOBADRAFT_52776, RHOBADRAFT_51674
Mixed, incl. Oxidoreductase activity, acting on phosphorus or arsenic in donors, and Amidine-lyase activity: RHOBADRAFT_36593, RHOBADRAFT_14034, RHOBADRAFT_34708, RHOBADRAFT_65970, RHOBADRAFT_43500, RHOBADRAFT_10718
TORC2 complex, and SNARE interactions in vesicular transport: RHOBADRAFT_5579, RHOBADRAFT_54811, RHOBADRAFT_54114, RHOBADRAFT_53811, RHOBADRAFT_51130
Mixed, incl. SAGA-type complex, and Post-translational protein targeting to endoplasmic reticulum membrane: RHOBADRAFT_47754, RHOBADRAFT_55582, RHOBADRAFT_54934, RHOBADRAFT_54497, RHOBADRAFT_47656, RHOBADRAFT_46860, RHOBADRAFT_55109, RHOBADRAFT_56361, RHOBADRAFT_56380, RHOBADRAFT_7628, RHOBADRAFT_55284, RHOBADRAFT_54666, RHOBADRAFT_54674, RHOBADRAFT_31005, RHOBADRAFT_46861, RHOBADRAFT_38529, RHOBADRAFT_55042, RHOBADRAFT_54673, RHOBADRAFT_27670, RHOBADRAFT_44815, RHOBADRAFT_54013, RHOBADRAFT_37143, RHOBADRAFT_44943, RHOBADRAFT_7843, RHOBADRAFT_54360, RHOBADRAFT_49783, RHOBADRAFT_53810, RHOBADRAFT_52692, RHOBADRAFT_14607, RHOBADRAFT_52851, RHOBADRAFT_52982, RHOBADRAFT_43434, RHOBADRAFT_53014, RHOBADRAFT_53010, RHOBADRAFT_64719, RHOBADRAFT_52403, RHOBADRAFT_53426, RHOBADRAFT_42399, RHOBADRAFT_52164, RHOBADRAFT_64484, RHOBADRAFT_51301, RHOBADRAFT_41486, RHOBADRAFT_51177, RHOBADRAFT_51446, RHOBADRAFT_64734, RHOBADRAFT_24126, RHOBADRAFT_51476, RHOBADRAFT_33985, RHOBADRAFT_41834, RHOBADRAFT_66071, RHOBADRAFT_40477, RHOBADRAFT_40494, RHOBADRAFT_50819, RHOBADRAFT_49143, SUS1, RHOBADRAFT_51199, RHOBADRAFT_51029, RHOBADRAFT_51080, RHOBADRAFT_51434, RHOBADRAFT_49163
Mixed, incl. SAGA-type complex, and Post-translational protein targeting to endoplasmic reticulum membrane: RHOBADRAFT_55582, RHOBADRAFT_54934, RHOBADRAFT_54497, RHOBADRAFT_47656, RHOBADRAFT_46860, RHOBADRAFT_56361, RHOBADRAFT_56380, RHOBADRAFT_7628, RHOBADRAFT_55284, RHOBADRAFT_54666, RHOBADRAFT_54674, RHOBADRAFT_31005, RHOBADRAFT_46861, RHOBADRAFT_55042, RHOBADRAFT_54673, RHOBADRAFT_27670, RHOBADRAFT_44815, RHOBADRAFT_54013, RHOBADRAFT_44943, RHOBADRAFT_7843, RHOBADRAFT_54360, RHOBADRAFT_49783, RHOBADRAFT_53810, RHOBADRAFT_52692, RHOBADRAFT_14607, RHOBADRAFT_52851, RHOBADRAFT_52982, RHOBADRAFT_43434, RHOBADRAFT_53014, RHOBADRAFT_53010, RHOBADRAFT_64719, RHOBADRAFT_52403, RHOBADRAFT_53426, RHOBADRAFT_42399, RHOBADRAFT_52164, RHOBADRAFT_64484, RHOBADRAFT_51301, RHOBADRAFT_41486, RHOBADRAFT_51177, RHOBADRAFT_51446, RHOBADRAFT_64734, RHOBADRAFT_24126, RHOBADRAFT_51476, RHOBADRAFT_33985, RHOBADRAFT_41834, RHOBADRAFT_66071, RHOBADRAFT_40494, RHOBADRAFT_50819, RHOBADRAFT_49143, SUS1, RHOBADRAFT_51199, RHOBADRAFT_51029, RHOBADRAFT_51080, RHOBADRAFT_51434, RHOBADRAFT_49163
Mixed, incl. SAGA-type complex, and Post-translational protein targeting to endoplasmic reticulum membrane: RHOBADRAFT_55582, RHOBADRAFT_54934, RHOBADRAFT_54497, RHOBADRAFT_47656, RHOBADRAFT_46860, RHOBADRAFT_56361, RHOBADRAFT_56380, RHOBADRAFT_7628, RHOBADRAFT_54674, RHOBADRAFT_31005, RHOBADRAFT_46861, RHOBADRAFT_55042, RHOBADRAFT_54673, RHOBADRAFT_27670, RHOBADRAFT_44815, RHOBADRAFT_54013, RHOBADRAFT_44943, RHOBADRAFT_7843, RHOBADRAFT_54360, RHOBADRAFT_49783, RHOBADRAFT_53810, RHOBADRAFT_52692, RHOBADRAFT_14607, RHOBADRAFT_52982, RHOBADRAFT_53014, RHOBADRAFT_53010, RHOBADRAFT_64719, RHOBADRAFT_53426, RHOBADRAFT_42399, RHOBADRAFT_52164, RHOBADRAFT_64484, RHOBADRAFT_51301, RHOBADRAFT_41486, RHOBADRAFT_51177, RHOBADRAFT_51446, RHOBADRAFT_64734, RHOBADRAFT_24126, RHOBADRAFT_33985, RHOBADRAFT_41834, RHOBADRAFT_66071, RHOBADRAFT_40494, RHOBADRAFT_50819, RHOBADRAFT_49143, SUS1, RHOBADRAFT_51199, RHOBADRAFT_51029, RHOBADRAFT_51080, RHOBADRAFT_51434, RHOBADRAFT_49163
Mixed, incl. SAGA-type complex, and Brefeldin A sensitivity protein-related, domain of unknown function DUF2421: RHOBADRAFT_55582, RHOBADRAFT_54934, RHOBADRAFT_54497, RHOBADRAFT_46860, RHOBADRAFT_56380, RHOBADRAFT_31005, RHOBADRAFT_46861, RHOBADRAFT_44815, RHOBADRAFT_54013, RHOBADRAFT_44943, RHOBADRAFT_54360, RHOBADRAFT_53810, RHOBADRAFT_52982, RHOBADRAFT_53014, RHOBADRAFT_53010, RHOBADRAFT_53426, RHOBADRAFT_42399, RHOBADRAFT_51301, RHOBADRAFT_51446, RHOBADRAFT_64734, RHOBADRAFT_24126, RHOBADRAFT_41834, RHOBADRAFT_66071, RHOBADRAFT_50819, RHOBADRAFT_49143, SUS1, RHOBADRAFT_51199, RHOBADRAFT_51080, RHOBADRAFT_51434, RHOBADRAFT_49163
SAGA-type complex, and Brefeldin A sensitivity protein-related, domain of unknown function DUF2421: RHOBADRAFT_54934, RHOBADRAFT_54497, RHOBADRAFT_46860, RHOBADRAFT_56380, RHOBADRAFT_31005, RHOBADRAFT_46861, RHOBADRAFT_44815, RHOBADRAFT_54013, RHOBADRAFT_53810, RHOBADRAFT_52982, RHOBADRAFT_53014, RHOBADRAFT_53010, RHOBADRAFT_53426, RHOBADRAFT_51446, RHOBADRAFT_64734, RHOBADRAFT_24126, RHOBADRAFT_41834, RHOBADRAFT_66071, RHOBADRAFT_50819, RHOBADRAFT_49143, SUS1, RHOBADRAFT_51199, RHOBADRAFT_51080, RHOBADRAFT_51434, RHOBADRAFT_49163
SAGA-type complex, and Brefeldin A sensitivity protein-related, domain of unknown function DUF2421: RHOBADRAFT_54934, RHOBADRAFT_54497, RHOBADRAFT_46860, RHOBADRAFT_56380, RHOBADRAFT_31005, RHOBADRAFT_46861, RHOBADRAFT_54013, RHOBADRAFT_53810, RHOBADRAFT_52982, RHOBADRAFT_53014, RHOBADRAFT_53010, RHOBADRAFT_53426, RHOBADRAFT_51446, RHOBADRAFT_24126, RHOBADRAFT_41834, RHOBADRAFT_50819, SUS1, RHOBADRAFT_51080, RHOBADRAFT_51434, RHOBADRAFT_49163
SAGA-type complex: RHOBADRAFT_54934, RHOBADRAFT_54497, RHOBADRAFT_46860, RHOBADRAFT_56380, RHOBADRAFT_46861, RHOBADRAFT_53810, RHOBADRAFT_52982, RHOBADRAFT_53010, RHOBADRAFT_53426, RHOBADRAFT_51446, RHOBADRAFT_24126, RHOBADRAFT_41834, SUS1, RHOBADRAFT_51080, RHOBADRAFT_51434
SAGA-type complex: RHOBADRAFT_54934, RHOBADRAFT_54497, RHOBADRAFT_46860, RHOBADRAFT_56380, RHOBADRAFT_52982, RHOBADRAFT_53010, RHOBADRAFT_51446, RHOBADRAFT_41834, SUS1, RHOBADRAFT_51080
Histone deubiquitination, and Bromodomain associated: RHOBADRAFT_54934, RHOBADRAFT_54497, RHOBADRAFT_51446, SUS1, RHOBADRAFT_51080
Post-translational protein targeting to membrane, translocation, and Ferritin-like domain: RHOBADRAFT_47656, RHOBADRAFT_7628, RHOBADRAFT_54674, RHOBADRAFT_54673, RHOBADRAFT_27670, RHOBADRAFT_7843, RHOBADRAFT_52692, RHOBADRAFT_14607, RHOBADRAFT_64484, RHOBADRAFT_41486, RHOBADRAFT_51177, RHOBADRAFT_33985
Post-translational protein targeting to membrane, translocation: RHOBADRAFT_7628, RHOBADRAFT_7843, RHOBADRAFT_52692, RHOBADRAFT_14607, RHOBADRAFT_64484, RHOBADRAFT_41486, RHOBADRAFT_33985
Mixed, incl. Mannan endo-1,4-beta-mannosidase-like, and Focal adhesion: RHOBADRAFT_54447, RHOBADRAFT_56371, RHOBADRAFT_45338, RHOBADRAFT_54991, RHOBADRAFT_54047, RHOBADRAFT_66339, RHOBADRAFT_43296, RHOBADRAFT_42525, RHOBADRAFT_51191, RHOBADRAFT_11533, RHOBADRAFT_50558, RHOBADRAFT_50897, RHOBADRAFT_50947
